Ubiquinone and other terpenoid-quinone biosynthesis in Klebsiella quasipneumoniae
Subsystem of Klebsiella_quasipneumoniae_IF1SW_B2 (RamanLab/Metabolic-Modelling-of-the-ISS-Microbiome), a genome-scale metabolic model of Klebsiella quasipneumoniae. It holds 10 reactions.
The model file names no subsystems; reactions are grouped by the subsystem or pathway that their identifiers have in BiGG, VMH, KEGG or MetaCyc, so a group may be only a fragment of its pathway.

reaction | equation | compartment | EC | gene rule | PMID
rxn03397_c0 | 2-Octaprenyl-6-methoxy-1,4-benzoquinone + S-Adenosyl-L-methionine → H+ + 2-Octaprenyl-3-methyl-6-methoxy-1,4-benzoquinone + S-Adenosyl-homocysteine | cytosol | 2.1.1.201 | - | -
rxn04139_c0: 2-Octaprenyl-3-methyl-6-methoxy-1,4-benzoquinone ,NADPH2:oxygen oxidoreductase | H+ + NADPH + O2 + 2-Octaprenyl-3-methyl-6-methoxy-1,4-benzoquinone → NADP + 2-Octaprenyl-3-methyl-5-hydroxy-6-methoxy-1,4-benzoquinone + H2O | cytosol | 1.14.13.- | - | -
rxn11946_c0: 3-demethylubiquinone-9 3-o-methyltransferase | 2-Octaprenyl-3-methyl-5-hydroxy-6-methoxy-1,4-benzoquinone + S-Adenosyl-L-methionine → Ubiquinone-8 + S-Adenosyl-homocysteine + H+ | cytosol | 2.1.1.64 | - | -
rxn01258_c0: Chorismate hydroxymutase | Isochorismate → Chorismate | cytosol | 5.4.4.2, 5.4.99.6 | - | -
rxn00966_c0: chorismate pyruvate-lyase (4-hydroxybenzoate-forming) | Chorismate → 4-Hydroxybenzoate + Pyruvate | cytosol | 4.1.3.40 | - | -
rxn03893_c0: all-trans-octaprenyl-diphosphate:4-hydroxybenzoate 3-octaprenyltransferase | 4-Hydroxybenzoate + Farnesylfarnesylgeraniol → 3-Octaprenyl-4-hydroxybenzoate + H+ + PPi | cytosol | 2.5.1.-, 2.5.1.39 | - | -
rxn03393_c0: 3-octaprenyl-4-hydroxybenzoate carboxy-lyase | H+ + 3-Octaprenyl-4-hydroxybenzoate → CO2 + 2-Octaprenylphenol | cytosol | 4.1.1.- | - | -
rxn03395_c0: S-adenosyl-L-methionine:3-(all-trans-octaprenyl)benzene-1,2-diol 2-O-methyltransferase | 2-Octaprenyl-6-hydroxyphenol + S-Adenosyl-L-methionine → H+ + S-Adenosyl-homocysteine + 2-Octaprenyl-6-methoxyphenol | cytosol | 2.1.1.222 | - | -
rxn02831_c0: O-Succinylbenzoate:CoA ligase (AMP-forming) | Succinylbenzoyl-CoA + PPi + AMP + H+ → CoA + Succinylbenzoate + ATP | cytosol | 6.2.1.26 | - | -
rxn02832_c0: (1R,6R)-6-hydroxy-2-succinylcyclohexa-2,4-diene-1-carboxylate hydrolyase (2-succinylbenzoate-forming) | H2O + Succinylbenzoate → SHCHC | cytosol | 4.2.1.113 | - | -